NADH dehydrogenase in Desulfococcus multivorans DSM 2059

Genome GCF_002009335.2 (Thermodesulfobacteriota); 14 of 15 orthologous groups present.

- NuoB, NADH:ubiquinone oxidoreductase 20 kD subunit (chain B) or related Fe-S oxidoreductase (COG0377; EC 7.1.1.2): B2D07_RS08955 (WP_078081243.1, 820 aa)
  a ubiquinone + NADH + 5 H(+)(in) = a ubiquinol + NAD(+) + 4 H(+)(out)
- NuoD, NADH:ubiquinone oxidoreductase 49 kD subunit (chain D) (COG0649; EC 7.1.1.2): B2D07_RS08955 (WP_078081243.1, 820 aa)
  a ubiquinone + NADH + 5 H(+)(in) = a ubiquinol + NAD(+) + 4 H(+)(out)
- NuoK, NADH:ubiquinone oxidoreductase subunit 11 or 4L (chain K) (COG0713; EC 7.1.1.2): B2D07_RS08990 (WP_020876417.1, 104 aa)
  a ubiquinone + NADH + 5 H(+)(in) = a ubiquinol + NAD(+) + 4 H(+)(out)
- NuoA, NADH:ubiquinone oxidoreductase subunit 3 (chain A) (COG0838; EC 7.1.1.2): B2D07_RS08950 (WP_020876425.1, 134 aa)
  a ubiquinone + NADH + 5 H(+)(in) = a ubiquinol + NAD(+) + 4 H(+)(out)
- NuoJ, NADH:ubiquinone oxidoreductase subunit 6 (chain J) (COG0839; EC 7.1.1.2): B2D07_RS08985 (WP_020876418.1, 175 aa)
  a ubiquinone + NADH + 5 H(+)(in) = a ubiquinol + NAD(+) + 4 H(+)(out)
- NuoC, NADH:ubiquinone oxidoreductase 27 kD subunit (chain C) (COG0852; EC 7.1.1.2): B2D07_RS08955 (WP_078081243.1, 820 aa)
  a ubiquinone + NADH + 5 H(+)(in) = a ubiquinol + NAD(+) + 4 H(+)(out)
- NuoH, NADH:ubiquinone oxidoreductase subunit 1 (chain H) (COG1005; EC 7.1.1.2): B2D07_RS08975 (WP_020876420.1, 348 aa)
  a ubiquinone + NADH + 5 H(+)(in) = a ubiquinol + NAD(+) + 4 H(+)(out)
- NuoN, NADH:ubiquinone oxidoreductase subunit 2 (chain N) (COG1007; EC 7.1.1.2): B2D07_RS09005 (WP_020876414.1, 471 aa)
  a ubiquinone + NADH + 5 H(+)(in) = a ubiquinol + NAD(+) + 4 H(+)(out)
- NuoM, NADH:ubiquinone oxidoreductase subunit 4 (chain M) (COG1008; EC 7.1.1.2): B2D07_RS09000 (WP_020876415.1, 492 aa)
  a ubiquinone + NADH + 5 H(+)(in) = a ubiquinol + NAD(+) + 4 H(+)(out)
- NuoL, Membrane H+-translocase/NADH:ubiquinone oxidoreductase subunit 5 (chain L)/Multisubunit Na+/H+ antiporter, MnhA subunit (COG1009; EC 7.1.1.2): B2D07_RS08995 (WP_020876416.1, 626 aa), B2D07_RS15175 (WP_020877646.1, 970 aa)
  a ubiquinone + NADH + 5 H(+)(in) = a ubiquinol + NAD(+) + 4 H(+)(out)
- NuoG, NADH dehydrogenase/NADH:ubiquinone oxidoreductase 75 kD subunit (chain G) (COG1034; EC 7.1.1.2): B2D07_RS00470 (WP_020876266.1, 240 aa), B2D07_RS08970 (WP_020876421.1, 801 aa), B2D07_RS10265 (WP_020875073.1, 255 aa)
  a ubiquinone + NADH + 5 H(+)(in) = a ubiquinol + NAD(+) + 4 H(+)(out)
- NuoI, Formate hydrogenlyase subunit 6/NADH:ubiquinone oxidoreductase 23 kD subunit (chain I) (COG1143; EC 7.1.1.2): B2D07_RS08980 (WP_020876419.1, 178 aa), B2D07_RS09040 (WP_020876405.1, 1215 aa), B2D07_RS09120 (WP_020876389.1, 545 aa), B2D07_RS09475 (WP_020877177.1, 280 aa), B2D07_RS17450 (WP_020877479.1, 544 aa)
  a ubiquinone + NADH + 5 H(+)(in) = a ubiquinol + NAD(+) + 4 H(+)(out)
- NuoF, NADH:ubiquinone oxidoreductase, NADH-binding 51 kD subunit (chain F) (COG1894; EC 7.1.1.2): B2D07_RS00475 (WP_020876267.1, 556 aa), B2D07_RS08965 (WP_020876422.1, 423 aa), B2D07_RS09075 (WP_020876398.1, 671 aa), B2D07_RS14150 (WP_020877987.1, 615 aa)
  a ubiquinone + NADH + 5 H(+)(in) = a ubiquinol + NAD(+) + 4 H(+)(out)
- NuoE, NADH:ubiquinone oxidoreductase 24 kD subunit (chain E) (COG1905; EC 7.1.1.2): B2D07_RS00475 (WP_020876267.1, 556 aa), B2D07_RS00480 (WP_020876268.1, 173 aa), B2D07_RS08960 (WP_020876423.1, 169 aa), B2D07_RS09070 (WP_020876399.1, 176 aa), B2D07_RS14160 (WP_020877985.1, 164 aa)
  a ubiquinone + NADH + 5 H(+)(in) = a ubiquinol + NAD(+) + 4 H(+)(out)
Not found in this genome: NDUFA12 (COG3761)
